One subsystem of 16bestgem Saccharina japonica, a genome-scale metabolic model of Saccharina japonica: 7 reactions and 28 genes.

1. ATP:(R)-glycerate 3-phosphotransferase
   D-glycerate + ATP => H+ + 3-phospho-D-glycerate + ADP  (cytosol)
   Genes: SJ06565

2. D-Glycerate:NADP+ 2-oxidoreductase
   NAD+ + D-glycerate <=> H+ + hydroxypyruvate + NADH  (cytosol)
   Genes: (SJ15819 and SJ15820) or (SJ15820) or (SJ15819)

3. 5,10-Methylenetetrahydrofolate:glycine hydroxymethyltransferase
   L-serine + a tetrahydrofolate <=> glycine + a 5,10-methylenetetrahydrofolate + H2O  (cytosol)
   Genes: (SJ15530) or (SJ03668) or (SJ16628)

4. glycine synthase
   glycine + a tetrahydrofolate + NAD+ <=> a 5,10-methylenetetrahydrofolate + ammonium + CO2 + NADH  (cytosol)
   Genes: (SJ16350 and SJ16351) or (SJ08557) or (SJ06358)

5. Glycine:2-oxoglutarate aminotransferase
   glycine + 2-oxoglutarate <=> glyoxylate + L-glutamate  (cytosol)
   Genes: (SJ06815) or (SJ19809) or (SJ18489 and SJ18488)

6. 2-Phosphoglycolate phosphohydrolase
   H2O + 2-phosphoglycolate => glycolate + phosphate  (cytosol)
   Genes: (SJ04702 and SJ08044 and SJ08043) or (SJ04928) or (SJ10617) or (SJ20366) or (SJ07543 and SJ07544 and SJ05733) or (SJ10617 and SJ04928) or (SJ07543) or (SJ07544 and SJ05733)

7. (S)-2-hydroxy-acid oxidase
   glycolate + dioxygen => glyoxylate + hydrogen peroxide  (cytosol)
   Genes: (SJ06498) or (SJ22039) or (SJ20716) or (SJ17283) or (SJ21294) or (SJ06498 and SJ17283 and SJ20716) or (SJ17283 and SJ20716)

Genes: SJ16350, SJ16351, SJ08557, SJ06358, SJ06565, SJ15819, SJ15820, SJ06815, SJ19809, SJ18489, SJ18488, SJ15530, SJ03668, SJ16628, SJ04702, SJ08044, SJ08043, SJ04928, SJ10617, SJ20366, SJ07543, SJ07544, SJ05733, SJ06498, SJ22039, SJ20716, SJ17283, SJ21294

Subsystem: photorespiration